# Fructose and mannose metabolism - Natronorubrum aibiense
KEGG pathway nas00051
Organism: Natronorubrum aibiense (Prokaryotes > Archaea > Methanobacteriota > Natronorubrum)
Derived from the reference map by orthology, which does not show that the pathway is active here.
Class: Metabolism > Carbohydrate metabolism

Reactions
- D-Mannose 6-phosphate <=> D-Mannose 1-phosphate (R01818, EC 5.4.2.8). Catalysed by phosphomannomutase / phosphoglucomutase: glmM (GCU68_06645).
- D-Fructose => D-Fructose 6-phosphate. ATP + D-Fructose <=> ADP + D-Fructose 6-phosphate (R00760, EC 2.7.1.4). Catalysed by fructokinase: GCU68_00830.
- D-Fructose 1,6-bisphosphate => D-Fructose 6-phosphate. D-Fructose 1,6-bisphosphate + H2O <=> D-Fructose 6-phosphate + Orthophosphate (R00762, EC 3.1.3.11). Catalysed by fructose-1,6-bisphosphatase I: GCU68_12215.
- D-Fructose 1,6-bisphosphate <=> D-Glyceraldehyde 3-phosphate. D-Fructose 1,6-bisphosphate <=> Glycerone phosphate + D-Glyceraldehyde 3-phosphate (R01068, EC 4.1.2.13). Catalysed by fructose-bisphosphate aldolase, class I: GCU68_12210; fructose-bisphosphate aldolase / 2-amino-3,7-dideoxy-D-threo-hept-6-ulosonate synthase: GCU68_10270.
- D-Glyceraldehyde 3-phosphate <=> Glycerone phosphate (R01015, EC 5.3.1.1). Catalysed by triosephosphate isomerase (TIM): GCU68_02705, tpiA (GCU68_14660).
- D-Fructose 1-phosphate <=> Glycerone phosphate + D-Glyceraldehyde (R02568, EC 4.1.2.13). Catalysed by fructose-bisphosphate aldolase, class I: GCU68_12210; fructose-bisphosphate aldolase / 2-amino-3,7-dideoxy-D-threo-hept-6-ulosonate synthase: GCU68_10270.
- 1,4-beta-D-Mannan => D-Mannose. 1,4-beta-D-Mannan + (n-1) H2O <=> n D-Mannose (R01332, EC 3.2.1.78). Catalysed by mannan endo-1,4-beta-mannosidase: GCU68_15900.
- D-Sorbitol <=> D-Fructose. D-Sorbitol + NAD+ <=> D-Fructose + NADH + H+ (R00875, EC 1.1.1.14). Catalysed by L-iditol 2-dehydrogenase: GCU68_19230.
